Thiamine diphosphate biosynthesis in Enteroscipio rubneri

Class: Cofactor biosynthesis. Proteins placed by automatic annotation (unreviewed entries).

Sub-pathway: 4-amino-2-methyl-5-diphosphomethylpyrimidine from 5-amino-1-(5-phospho-D-ribosyl)imidazole
Step 2 of 3: hydroxymethylpyrimidine kinase (EC 2.7.1.49); phosphooxymethylpyrimidine kinase (EC 2.7.4.7). Genes: thiD (C2L71_08430, A0A2K2UAQ1)
  4-amino-5-hydroxymethyl-2-methylpyrimidine + ATP = 4-amino-2-methyl-5-(phosphooxymethyl)pyrimidine + ADP + H(+) [RHEA:23096]
  4-amino-2-methyl-5-(phosphooxymethyl)pyrimidine + ATP = 4-amino-2-methyl-5-(diphosphooxymethyl)pyrimidine + ADP [RHEA:19893]

Sub-pathway: 4-methyl-5-(2-phosphoethyl)-thiazole from 5-(2-hydroxyethyl)-4-methylthiazole
Step 1 of 1: hydroxyethylthiazole kinase (EC 2.7.1.50). Genes: thiM (C2L71_08445, A0A2K2UAB6)
  5-(2-hydroxyethyl)-4-methylthiazole + ATP = 4-methyl-5-(2-phosphooxyethyl)-thiazole + ADP + H(+) [RHEA:24212]

Sub-pathway: thiamine phosphate from 4-amino-2-methyl-5-diphosphomethylpyrimidine and 4-methyl-5-(2-phosphoethyl)-thiazole
Step 1 of 1: thiamine phosphate synthase (EC 2.5.1.3). Genes: thiE (C2L71_08440, A0A2K2UAK0)
  4-methyl-5-(2-phosphooxyethyl)-thiazole + 4-amino-2-methyl-5-(diphosphooxymethyl)pyrimidine + H(+) = thiamine phosphate + diphosphate [RHEA:22328]
  2-[(2R,5Z)-2-carboxy-4-methylthiazol-5(2H)-ylidene]ethyl phosphate + 4-amino-2-methyl-5-(diphosphooxymethyl)pyrimidine + 2 H(+) = thiamine phosphate + CO2 + diphosphate [RHEA:47844]
  2-(2-carboxy-4-methylthiazol-5-yl)ethyl phosphate + 4-amino-2-methyl-5-(diphosphooxymethyl)pyrimidine + 2 H(+) = thiamine phosphate + CO2 + diphosphate [RHEA:47848]

Not placed at a step:
Member: tRNA uracil 4-sulfurtransferase (EC 2.8.1.4). Genes: thiI (C2L71_04635, A0A2K2UCY7)
  [ThiI sulfur-carrier protein]-S-sulfanyl-L-cysteine + a uridine in tRNA + 2 reduced [2Fe-2S]-[ferredoxin] + ATP + H(+) = [ThiI sulfur-carrier protein]-L-cysteine + a 4-thiouridine in tRNA + 2 oxidized [2Fe-2S]-[ferredoxin] + AMP + diphosphate [RHEA:24176]
  [ThiS sulfur-carrier protein]-C-terminal Gly-Gly-AMP + S-sulfanyl-L-cysteinyl-[cysteine desulfurase] + AH2 = [ThiS sulfur-carrier protein]-C-terminal-Gly-aminoethanethioate + L-cysteinyl-[cysteine desulfurase] + A + AMP + 2 H(+) [RHEA:43340]
Member: phosphomethylpyrimidine synthase (EC 4.1.99.17). Genes: thiC (C2L71_08450, A0A2K2UAF1)
  5-amino-1-(5-phospho-beta-D-ribosyl)imidazole + S-adenosyl-L-methionine = 4-amino-2-methyl-5-(phosphooxymethyl)pyrimidine + CO + 5'-deoxyadenosine + formate + L-methionine + 3 H(+) [RHEA:24840]
